Organism: Marilutibacter penaei. Proteins placed by automatic annotation (unreviewed entries).

Sub-pathway: L-valine from pyruvate
Step 1 of 4: acetolactate synthase (EC 2.2.1.6). Genes: H4F99_00195 (A0A7W3U1H4)
  2 pyruvate + H(+) = (2S)-2-acetolactate + CO2 [RHEA:25249]
Step 2 of 4: ketol-acid reductoisomerase (NADP(+)) (EC 1.1.1.86); ketol-acid reductoisomerase [NAD(P)(+)] (EC 1.1.1.383). Genes: ilvC (H4F99_00190, A0A7W3U109)
  (2R)-2,3-dihydroxy-3-methylbutanoate + NADP(+) = (2S)-2-acetolactate + NADPH + H(+) [RHEA:22068]
  (2R,3R)-2,3-dihydroxy-3-methylpentanoate + NADP(+) = (S)-2-ethyl-2-hydroxy-3-oxobutanoate + NADPH + H(+) [RHEA:13493]
Step 3 of 4: dihydroxy-acid dehydratase (EC 4.2.1.9). Genes: ilvD (H4F99_00185, A0A7W3YD22)
  (2R,3R)-2,3-dihydroxy-3-methylpentanoate = (S)-3-methyl-2-oxopentanoate + H2O [RHEA:27694]
  (2R)-2,3-dihydroxy-3-methylbutanoate = 3-methyl-2-oxobutanoate + H2O [RHEA:24809]

Pathway: L-valine biosynthesis (amino-acid biosynthesis) in Marilutibacter penaei.
